# Amino acid metabolism > biosynthesis > aspartate family > aspartate-derived amino acids > lysine > LL-diaminopimelate aminotransferase

Organism: Saccharum spontaneum
Source: MapMan bin assignment (PLAZA 5.0)

Genes assigned to this bin (3):
- Sspon.01G0052770-1C
- Sspon.01G0052770-1P
- Sspon.01G0052770-2D

Identifier: 4.1.2.2.3.3
Parent bin: Amino acid metabolism > biosynthesis > aspartate family > aspartate-derived amino acids > lysine
